# Pyrimidine metabolism - Kaistella haifensis
KEGG pathway khi00240
Organism: Kaistella haifensis (Prokaryotes > Bacteria > Bacteroidota > Kaistella)
Genes are placed on KEGG's reference pathway by orthology. The organism may not use every step.
Class: Metabolism > Nucleotide metabolism

Pyrimidine ribonucleotide biosynthesis, UMP => UDP/UTP,CDP/CTP (module M00052, complete in this genome):
(1) UMP <=> UDP. ATP + UMP <=> ADP + UDP (R00158, EC 2.7.4.22). Catalysed by uridylate kinase: EG338_09820.
(2) UDP <=> UTP. ATP + UDP <=> ADP + UTP (R00156, EC 2.7.4.6). Catalysed by nucleoside-diphosphate kinase: EG338_09385.
(3) UTP => CTP. ATP + UTP + Ammonia <=> ADP + Orthophosphate + CTP (R00571, EC 6.3.4.2). Catalysed by CTP synthase: EG338_05425. Alternatively: ATP + UTP + L-Glutamine + H2O <=> ADP + Orthophosphate + CTP + L-Glutamate (R00573, EC 6.3.4.2). Catalysed by CTP synthase: EG338_05425.
(4) CTP <=> CDP. ATP + CDP <=> ADP + CTP (R00570, EC 2.7.4.6). Catalysed by nucleoside-diphosphate kinase: EG338_09385.

Deoxyribonucleotide biosynthesis, ADP/GDP/CDP/UDP => dATP/dGTP/dCTP/dUTP (module M00053, complete in this genome):
(1) ADP => dADP. dADP + Thioredoxin disulfide + H2O <=> Thioredoxin + ADP (R02017, EC 1.17.4.1). Catalysed by ribonucleoside-diphosphate reductase alpha chain: EG338_07010; ribonucleoside-diphosphate reductase beta chain: EG338_07005.
(2) dADP => dATP. ATP + dADP <=> ADP + dATP (R01137, EC 2.7.4.6). Catalysed by nucleoside-diphosphate kinase: EG338_09385.
(3) New starting compound: GDP => dGDP. dGDP + Thioredoxin disulfide + H2O <=> GDP + Thioredoxin (R02019, EC 1.17.4.1). Catalysed by ribonucleoside-diphosphate reductase alpha chain: EG338_07010; ribonucleoside-diphosphate reductase beta chain: EG338_07005.
(4) dGDP => dGTP. ATP + dGDP <=> ADP + dGTP (R01857, EC 2.7.4.6). Catalysed by nucleoside-diphosphate kinase: EG338_09385.
(5) New starting compound: CDP => dCDP. dCDP + Thioredoxin disulfide + H2O <=> Thioredoxin + CDP (R02024, EC 1.17.4.1). Catalysed by ribonucleoside-diphosphate reductase alpha chain: EG338_07010; ribonucleoside-diphosphate reductase beta chain: EG338_07005.
(6) dCDP <=> dCTP. ATP + dCDP <=> ADP + dCTP (R02326, EC 2.7.4.6). Catalysed by nucleoside-diphosphate kinase: EG338_09385.
(7) New starting compound: UDP => dUDP. dUDP + Thioredoxin disulfide + H2O <=> Thioredoxin + UDP (R02018, EC 1.17.4.1). Catalysed by ribonucleoside-diphosphate reductase alpha chain: EG338_07010; ribonucleoside-diphosphate reductase beta chain: EG338_07005.
(8) dUDP <=> dUTP. ATP + dUDP <=> ADP + dUTP (R02331, EC 2.7.4.6). Catalysed by nucleoside-diphosphate kinase: EG338_09385.

Pyrimidine deoxyribonucleotide biosynthesis, UDP => dTTP (module M00938, partly present):
(1) UDP => dUDP. Reaction R02018 (EG338_07010, EG338_07005), as in step 7 of module M00053.
(2) dUDP <=> dUTP. Reaction R02331 (EG338_09385), as in step 8 of module M00053.
(3) dUTP => dUMP. dUTP + H2O <=> dUMP + Diphosphate (R02100, EC 3.6.1.23). Catalysed by dUTP diphosphatase: EG338_05310.
(4) dUMP => dTMP. dUMP + 5,10-Methylenetetrahydrofolate <=> Dihydrofolate + dTMP (R02101, EC 2.1.1.45). Catalysed by thymidylate synthase: EG338_00030.
(5) dTMP => dTDP. Reaction R02094. No gene is listed for this step.
(6) dTDP <=> dTTP. ATP + dTDP <=> ADP + dTTP (R02093, EC 2.7.4.6). Catalysed by nucleoside-diphosphate kinase: EG338_09385.

Further reactions:
* L-Glutamine => Carbamoyl phosphate. 2 ATP + L-Glutamine + HCO3- + H2O <=> 2 ADP + Orthophosphate + L-Glutamate + Carbamoyl phosphate (R00575, EC 6.3.5.5). Catalysed by carbamoyl-phosphate synthase large subunit: EG338_10065; carbamoyl-phosphate synthase small subunit: EG338_10055.
* Carbamoyl phosphate => N-Carbamoyl-L-aspartate. Carbamoyl phosphate + L-Aspartate <=> Orthophosphate + N-Carbamoyl-L-aspartate (R01397, EC 2.1.3.2). Catalysed by aspartate carbamoyltransferase catalytic subunit: EG338_10050.
* N-Carbamoyl-L-aspartate <=> (S)-Dihydroorotate. (S)-Dihydroorotate + H2O <=> N-Carbamoyl-L-aspartate (R01993, EC 3.5.2.3). Catalysed by dihydroorotase: EG338_05320.
* (S)-Dihydroorotate <=> Orotate. (S)-Dihydroorotate + Quinone <=> Orotate + Hydroquinone (R01868, EC 1.3.5.2). Catalysed by dihydroorotate dehydrogenase: EG338_04055.
* Orotate + 5-Phospho-alpha-D-ribose 1-diphosphate <=> Orotidine 5'-phosphate. Orotidine 5'-phosphate + Diphosphate <=> Orotate + 5-Phospho-alpha-D-ribose 1-diphosphate (R01870, EC 2.4.2.10). Catalysed by uridine monophosphate synthetase: EG338_12365.
* Orotidine 5'-phosphate => UMP. Orotidine 5'-phosphate <=> UMP + CO2 (R00965, EC 4.1.1.23). Catalysed by uridine monophosphate synthetase: EG338_12365.
* Uracil => UMP. UMP + Diphosphate <=> Uracil + 5-Phospho-alpha-D-ribose 1-diphosphate (R00966, EC 2.4.2.9). Catalysed by uracil phosphoribosyltransferase: EG338_12930.
* UMP => Uridine. UMP + H2O <=> Uridine + Orthophosphate (R00963, EC 3.1.3.5). Catalysed by 5'-nucleotidase: EG338_07230; 5'/3'-nucleotidase: surE (EG338_03525).
* Uridine => UMP. ATP + Uridine <=> ADP + UMP (R00964, EC 2.7.1.48). Catalysed by uridine kinase: EG338_10630.
* Uridine => UMP. UTP + Uridine <=> UDP + UMP (R00967). Catalysed by uridine kinase: EG338_10630.
* Uridine => UMP. GTP + Uridine <=> GDP + UMP (R00968, EC 2.7.1.48). Catalysed by uridine kinase: EG338_10630.
* Uridine => UMP. ITP + Uridine <=> IDP + UMP (R00970). Catalysed by uridine kinase: EG338_10630.
* Uridine <=> Uracil. Uridine + Orthophosphate <=> Uracil + alpha-D-Ribose 1-phosphate (R01876, EC 2.4.2.3). Catalysed by uridine phosphorylase: EG338_02685.
* Uridine => UMP. dGTP + Uridine <=> dGDP + UMP (R01880). Catalysed by uridine kinase: EG338_10630.
* Uridine => UMP. dTTP + Uridine <=> dTDP + UMP (R02097). Catalysed by uridine kinase: EG338_10630.
* Uridine => UMP. dCTP + Uridine <=> dCDP + UMP (R02327). Catalysed by uridine kinase: EG338_10630.
* Uridine => UMP. dUTP + Uridine <=> dUDP + UMP (R02332). Catalysed by uridine kinase: EG338_10630.
* dUMP => Deoxyuridine. dUMP + H2O <=> Deoxyuridine + Orthophosphate (R02102, EC 3.1.3.5). Catalysed by 5'-nucleotidase: EG338_07230; 5'/3'-nucleotidase: surE.
* Deoxyuridine => dUMP. ATP + Deoxyuridine <=> ADP + dUMP (R02099, EC 2.7.1.21). Catalysed by thymidine kinase: EG338_03610.
* Deoxyuridine <=> Uracil. Deoxyuridine + Orthophosphate <=> Uracil + 2-Deoxy-D-ribose 1-phosphate (R02484, EC 2.4.2.3). Catalysed by uridine phosphorylase: EG338_02685.
* dTMP => Thymidine. dTMP + H2O <=> Thymidine + Orthophosphate (R01569, EC 3.1.3.5). Catalysed by 5'-nucleotidase: EG338_07230; 5'/3'-nucleotidase: surE.
* Thymidine => dTMP. ATP + Thymidine <=> ADP + dTMP (R01567, EC 2.7.1.21). Catalysed by thymidine kinase: EG338_03610.
* dTTP => dTMP. dTTP + H2O <=> dTMP + Diphosphate (R11323, EC 3.6.1.-). Catalysed by nucleoside triphosphate pyrophosphatase: maf (EG338_03685).
* UTP => UMP. UTP + H2O <=> UMP + Diphosphate (R00662, EC 3.6.1.-). Catalysed by nucleoside triphosphate pyrophosphatase: maf.
* CTP => CMP. CTP + H2O <=> CMP + Diphosphate (R00515, EC 3.6.1.-). Catalysed by nucleoside triphosphate pyrophosphatase: maf.
* Cytidine => CMP. ATP + Cytidine <=> ADP + CMP (R00513, EC 2.7.1.48). Catalysed by uridine kinase: EG338_10630.
* CMP => Cytidine. CMP + H2O <=> Cytidine + Orthophosphate (R00511, EC 3.1.3.5). Catalysed by 5'-nucleotidase: EG338_07230; 5'/3'-nucleotidase: surE.
* Cytidine => CMP. UTP + Cytidine <=> UDP + CMP (R00516). Catalysed by uridine kinase: EG338_10630.
* CMP <=> CDP. ATP + CMP <=> ADP + CDP (R00512, EC 2.7.4.25). Catalysed by CMP/dCMP kinase: EG338_09810.
* dCMP => dUMP. dCMP + H2O <=> dUMP + Ammonia (R01663, EC 3.5.4.12). Catalysed by dCMP deaminase: EG338_05050.
* dCMP => Deoxycytidine. dCMP + H2O <=> Deoxycytidine + Orthophosphate (R01664, EC 3.1.3.5). Catalysed by 5'-nucleotidase: EG338_07230; 5'/3'-nucleotidase: surE.
* Deoxycytidine => dCMP. ATP + Deoxycytidine <=> ADP + dCMP (R01666, EC 2.7.1.74). Catalysed by deoxyadenosine/deoxycytidine kinase: EG338_11725.
* dCMP <=> dCDP. ATP + dCMP <=> ADP + dCDP (R01665, EC 2.7.4.25). Catalysed by CMP/dCMP kinase: EG338_09810.
* 2'-Deoxy-5-hydroxymethylcytidine-5'-diphosphate => 2'-Deoxy-5-hydroxymethylcytidine-5'-triphosphate. 2'-Deoxy-5-hydroxymethylcytidine-5'-diphosphate + ATP <=> 2'-Deoxy-5-hydroxymethylcytidine-5'-triphosphate + ADP (R00139, EC 2.7.4.6). Catalysed by nucleoside-diphosphate kinase: EG338_09385.
* Deoxycytidine => Deoxyuridine. Deoxycytidine + H2O <=> Deoxyuridine + Ammonia (R02485, EC 3.5.4.5). Catalysed by cytidine deaminase: cdd (EG338_00275).
* Cytidine => CMP. GTP + Cytidine <=> GDP + CMP (R00517, EC 2.7.1.48). Catalysed by uridine kinase: EG338_10630.
* Cytidine => CMP. dATP + Cytidine <=> dADP + CMP (R01548). Catalysed by uridine kinase: EG338_10630.
* Cytidine => Uridine. Cytidine + H2O <=> Uridine + Ammonia (R01878, EC 3.5.4.5). Catalysed by cytidine deaminase: cdd.
* Cytidine => CMP. dGTP + Cytidine <=> dGDP + CMP (R02091). Catalysed by uridine kinase: EG338_10630.
* Cytidine => CMP. dCTP + Cytidine <=> dCDP + CMP (R02371). Catalysed by uridine kinase: EG338_10630.
* Cytidine => CMP. dUTP + Cytidine <=> dUDP + CMP (R02372). Catalysed by uridine kinase: EG338_10630.
* 3'-UMP => Uridine. 3'-UMP + H2O <=> Uridine + Orthophosphate (R01877, EC 3.1.3.6). Catalysed by 5'/3'-nucleotidase: surE.
* 3'-CMP => Cytidine. 3'-CMP + H2O <=> Cytidine + Orthophosphate (R02370, EC 3.1.3.6). Catalysed by 5'/3'-nucleotidase: surE.

Modules complete in this genome:
* Pyrimidine ribonucleotide biosynthesis, UMP => UDP/UTP,CDP/CTP (M00052)
* Deoxyribonucleotide biosynthesis, ADP/GDP/CDP/UDP => dATP/dGTP/dCTP/dUTP (M00053)
